Protein modification > phosphorylation (part 1 of 2)
Oryza sativa ssp. indica, MapMan bin assignment (PLAZA 5.0)

Identifier: 18.4
Parent bin: Protein modification
Child terms with annotated genes: Protein modification > phosphorylation > TKL protein kinase superfamily (732); Protein modification > phosphorylation > protein kinase (CDC7) (1); Protein modification > phosphorylation > protein kinase (Haspin) (1); Protein modification > phosphorylation > bifunctional protein kinase and mRNA endoribonuclease (IRE) (1); Protein modification > phosphorylation > protein kinase (NAK) (4); Protein modification > phosphorylation > protein kinase (NEK) (5); Protein modification > phosphorylation > protein kinase (SCY1) (1); Protein modification > phosphorylation > protein kinase (TTK) (1); Protein modification > phosphorylation > protein kinase (ULK) (4); Protein modification > phosphorylation > protein kinase (VPS15) (1); Protein modification > phosphorylation > protein kinase (WEE) (1); Protein modification > phosphorylation > STE protein kinase superfamily (45); Protein modification > phosphorylation > protein kinase (TLK) (1); Protein modification > phosphorylation > atypical protein kinase (RIO) (2); Protein modification > phosphorylation > atypical protein kinase (ABC1) (15); Protein modification > phosphorylation > bifunctional cGMP-dependent protein kinase and phosphatase (PKG) (1); Protein modification > phosphorylation > protein tyrosine phosphatase (PTP) superfamily (8); Protein modification > phosphorylation > protein serine/threonine phosphatase superfamily (99); Protein modification > phosphorylation > protein aspartate phosphatase superfamily (16); Protein modification > phosphorylation > protein dual-specifity phosphatase families (8); Protein modification > phosphorylation > CMGC protein kinase superfamily (68); Protein modification > phosphorylation > CK protein kinase superfamily (15); Protein modification > phosphorylation > CAMK protein kinase superfamily (84); Protein modification > phosphorylation > AGC protein kinase superfamily (27); Protein modification > phosphorylation > protein kinase (Aurora) (2); Protein modification > phosphorylation > protein kinase (BUB) (1); Protein modification > phosphorylation > protein kinase (BUD32) (1)

Protein modification > phosphorylation > TKL protein kinase superfamily (732):
OsR498G0100015400.01, OsR498G0100026400.01, OsR498G0100034200.01, OsR498G0100117900.01, OsR498G0100125200.01, OsR498G0100126800.01, OsR498G0100197900.01, OsR498G0100236300.01, OsR498G0100238400.01, OsR498G0100334000.01, OsR498G0100357200.01, OsR498G0100378000.01, OsR498G0100446600.01, OsR498G0100467900.01, OsR498G0100470100.01, OsR498G0100512300.01, OsR498G0100545400.01, OsR498G0100562600.01, OsR498G0100562800.01, OsR498G0100587300.01, OsR498G0100776900.01, OsR498G0100778100.01, OsR498G0100818800.01, OsR498G0100953300.01, OsR498G0100954400.01,
OsR498G0100956900.01, OsR498G0100957400.01, OsR498G0101005100.01, OsR498G0101114500.01, OsR498G0101184200.01, OsR498G0101225400.01, OsR498G0101251800.01, OsR498G0101254500.01, OsR498G0101271400.01, OsR498G0101394600.01, OsR498G0101403700.01, OsR498G0101429400.01, OsR498G0101477700.01, OsR498G0101485500.01, OsR498G0101507200.01, OsR498G0101562800.01, OsR498G0101594500.01, OsR498G0101624900.01, OsR498G0101706400.01, OsR498G0101726500.01, OsR498G0101727800.01, OsR498G0101730000.01, OsR498G0101745400.01, OsR498G0101747700.01, OsR498G0101799400.01,
OsR498G0101813900.01, OsR498G0101814700.01, OsR498G0101865600.01, OsR498G0101902000.01, OsR498G0101960100.01, OsR498G0101969600.01, OsR498G0101973900.01, OsR498G0101987200.01, OsR498G0102002200.01, OsR498G0102064500.01, OsR498G0102097100.01, OsR498G0102108700.01, OsR498G0102108900.01, OsR498G0102109300.01, OsR498G0102127700.01, OsR498G0102210700.01, OsR498G0102217000.01, OsR498G0102218900.01, OsR498G0102230200.01, OsR498G0102231000.01, OsR498G0102345600.01, OsR498G0102414800.01, OsR498G0102416100.01, OsR498G0102446100.01, OsR498G0102473900.01,
OsR498G0102488800.01, OsR498G0102489700.01, OsR498G0102498100.01, OsR498G0102515200.01, OsR498G0102576500.01, OsR498G0102633200.01, OsR498G0102655400.01, OsR498G0102657500.01, OsR498G0102740800.01, OsR498G0102780200.01, OsR498G0102790800.01, OsR498G0202819600.01, OsR498G0202823100.01, OsR498G0202833400.01, OsR498G0202835200.01, OsR498G0202835600.01, OsR498G0202850700.01, OsR498G0202854300.01, OsR498G0202861000.01, OsR498G0202924100.01, OsR498G0202986300.01, OsR498G0202989000.01, OsR498G0202989400.01, OsR498G0202989800.01, OsR498G0202990800.01,
OsR498G0202991600.01, OsR498G0203068200.01, OsR498G0203068900.01, OsR498G0203101600.01, OsR498G0203116200.01, OsR498G0203132100.01, OsR498G0203139900.01, OsR498G0203145000.01, OsR498G0203145700.01, OsR498G0203202700.01, OsR498G0203209400.01, OsR498G0203219100.01, OsR498G0203220300.01, OsR498G0203227000.01, OsR498G0203227300.01, OsR498G0203233800.01, OsR498G0203239100.01, OsR498G0203240500.01, OsR498G0203265100.01, OsR498G0203265800.01, OsR498G0203268600.01, OsR498G0203282600.01, OsR498G0203286300.01, OsR498G0203292900.01, OsR498G0203300000.01,
OsR498G0203310000.01, OsR498G0203312300.01, OsR498G0203424500.01, OsR498G0203479900.01, OsR498G0203482500.01, OsR498G0203485500.01, OsR498G0203737300.01, OsR498G0203876500.01, OsR498G0203912300.01, OsR498G0204084500.01, OsR498G0204100400.01, OsR498G0204133200.01, OsR498G0204225300.01, OsR498G0204275600.01, OsR498G0204300700.01, OsR498G0204315700.01, OsR498G0204344200.01, OsR498G0204345600.01, OsR498G0204364800.01, OsR498G0204376600.01, OsR498G0204377400.01, OsR498G0204378000.01, OsR498G0204378400.01, OsR498G0204378600.01, OsR498G0204384300.01,
OsR498G0204399600.01, OsR498G0204428800.01, OsR498G0204447000.01, OsR498G0204492800.01, OsR498G0204533500.01, OsR498G0204641600.01, OsR498G0204641800.01, OsR498G0204694200.01, OsR498G0204756500.01, OsR498G0204869500.01, OsR498G0204870400.01, OsR498G0204902300.01, OsR498G0204905900.01, OsR498G0204977000.01, OsR498G0204977600.01, OsR498G0204978400.01, OsR498G0204978800.01, OsR498G0204979300.01, OsR498G0204990500.01, OsR498G0205003400.01, OsR498G0205018400.01, OsR498G0205019900.01, OsR498G0205024600.01, OsR498G0205028700.01, OsR498G0205050200.01,
OsR498G0305069200.01, OsR498G0305110000.01, OsR498G0305151700.01, OsR498G0305155100.01, OsR498G0305161700.01, OsR498G0305172900.01, OsR498G0305173100.01, OsR498G0305179900.01, OsR498G0305221600.01, OsR498G0305233300.01, OsR498G0305298200.01, OsR498G0305326300.01, OsR498G0305477500.01, OsR498G0305488100.01, OsR498G0305489900.01, OsR498G0305491900.01, OsR498G0305497400.01, OsR498G0305501000.01, OsR498G0305548400.01, OsR498G0305588300.01, OsR498G0305607400.01, OsR498G0305607600.01, OsR498G0305638100.01, OsR498G0305649000.01, OsR498G0305669400.01,
OsR498G0305699500.01, OsR498G0305709600.01, OsR498G0305747600.01, OsR498G0305757700.01, OsR498G0305838900.01, OsR498G0305877700.01, OsR498G0305887500.01, OsR498G0305888100.01, OsR498G0306001300.01, OsR498G0306058200.01, OsR498G0306114400.01, OsR498G0306131300.01, OsR498G0306167000.01, OsR498G0306235500.01, OsR498G0306245800.01, OsR498G0306402700.01, OsR498G0306473900.01, OsR498G0306624300.01, OsR498G0306628100.01, OsR498G0306885000.01, OsR498G0306918600.01, OsR498G0306934600.01, OsR498G0306945400.01, OsR498G0306963400.01, OsR498G0307037500.01,
OsR498G0307070000.01, OsR498G0307082800.01, OsR498G0307124500.01, OsR498G0307128800.01, OsR498G0307131300.01, OsR498G0307138400.01, OsR498G0307187900.01, OsR498G0307224700.01, OsR498G0307269400.01, OsR498G0307292500.01, OsR498G0307301100.01, OsR498G0307302800.01, OsR498G0307339000.01, OsR498G0307344800.01, OsR498G0307348200.01, OsR498G0307355200.01, OsR498G0407421200.01, OsR498G0407456000.01, OsR498G0407494600.01, OsR498G0407499900.01, OsR498G0407514500.01, OsR498G0407571500.01, OsR498G0407639800.01, OsR498G0407776100.01, OsR498G0407914000.01,
OsR498G0407946700.01, OsR498G0407951200.01, OsR498G0407996200.01, OsR498G0407999200.01, OsR498G0408000400.01, OsR498G0408014500.01, OsR498G0408016900.01, OsR498G0408018900.01, OsR498G0408019300.01, OsR498G0408020200.01, OsR498G0408025300.01, OsR498G0408317100.01, OsR498G0408325600.01, OsR498G0408334000.01, OsR498G0408337400.01, OsR498G0408338800.01, OsR498G0408340800.01, OsR498G0408343800.01, OsR498G0408344400.01, OsR498G0408348000.01, OsR498G0408349200.01, OsR498G0408350000.01, OsR498G0408448500.01, OsR498G0408562900.01, OsR498G0408563300.01,
OsR498G0408585300.01, OsR498G0408586700.01, OsR498G0408622600.01, OsR498G0408690200.01, OsR498G0408711000.01, OsR498G0408725800.01, OsR498G0408749300.01, OsR498G0408795300.01, OsR498G0408871500.01, OsR498G0408902600.01, OsR498G0408956200.01, OsR498G0408956500.01, OsR498G0408964900.01, OsR498G0408995400.01, OsR498G0409008400.01, OsR498G0409078000.01, OsR498G0409129100.01, OsR498G0409215700.01, OsR498G0409216200.01, OsR498G0409216600.01, OsR498G0409252600.01, OsR498G0409261700.01, OsR498G0409280800.01, OsR498G0409282000.01, OsR498G0409282200.01,
OsR498G0409282400.01, OsR498G0409282800.01, OsR498G0409289200.01, OsR498G0409294000.01, OsR498G0409332600.01, OsR498G0409332800.01, OsR498G0409334400.01, OsR498G0409334600.01, OsR498G0409334800.01, OsR498G0409335600.01, OsR498G0409336200.01, OsR498G0409337500.01, OsR498G0409338200.01, OsR498G0409338400.01, OsR498G0409339000.01, OsR498G0409389000.01, OsR498G0409395900.01, OsR498G0409406500.01, OsR498G0409408100.01, OsR498G0409409300.01, OsR498G0409409600.01, OsR498G0409410100.01, OsR498G0409468600.01, OsR498G0409512300.01, OsR498G0409514300.01,
OsR498G0409521200.01, OsR498G0409533700.01, OsR498G0509557200.01, OsR498G0509586800.01, OsR498G0509646500.01, OsR498G0509647100.01, OsR498G0509654700.01, OsR498G0509666500.01, OsR498G0509688700.01, OsR498G0509796100.01, OsR498G0509811000.01, OsR498G0509813400.01, OsR498G0509825300.01, OsR498G0509991800.01, OsR498G0510036200.01, OsR498G0510160500.01, OsR498G0510169900.01, OsR498G0510172500.01, OsR498G0510174900.01, OsR498G0510180500.01, OsR498G0510192800.01, OsR498G0510194700.01, OsR498G0510277400.01, OsR498G0510414500.01, OsR498G0510478100.01,
OsR498G0510479400.01, OsR498G0510480600.01, OsR498G0510482900.01, OsR498G0510572500.01, OsR498G0510577100.01, OsR498G0510613800.01, OsR498G0510697600.01, OsR498G0510698900.01, OsR498G0510792100.01, OsR498G0510843600.01, OsR498G0510914400.01, OsR498G0510998400.01, OsR498G0511021200.01, OsR498G0511047500.01, OsR498G0511051800.01, OsR498G0511055300.01, OsR498G0511074600.01, OsR498G0511075400.01, OsR498G0511092300.01, OsR498G0511111400.01, OsR498G0511118500.01, OsR498G0511182900.01, OsR498G0511194100.01, OsR498G0511207000.01, OsR498G0511296500.01,
OsR498G0511334000.01, OsR498G0511394600.01, OsR498G0511432300.01, OsR498G0511435600.01, OsR498G0511457400.01, OsR498G0611562900.01, OsR498G0611585900.01, OsR498G0611602200.01, OsR498G0611608200.01, OsR498G0611673200.01, OsR498G0611684100.01, OsR498G0611688600.01, OsR498G0611691200.01, OsR498G0611724300.01, OsR498G0611741800.01, OsR498G0611742000.01, OsR498G0611757800.01, OsR498G0611789100.01, OsR498G0611911600.01, OsR498G0611940400.01, OsR498G0612016600.01, OsR498G0612078200.01, OsR498G0612087700.01, OsR498G0612142700.01, OsR498G0612333700.01,
OsR498G0612553000.01, OsR498G0612714500.01, OsR498G0612730500.01, OsR498G0612756500.01, OsR498G0612812000.01, OsR498G0612836400.01, OsR498G0612840300.01, OsR498G0612845300.01, OsR498G0612852500.01, OsR498G0612853600.01, OsR498G0612856100.01, OsR498G0612858300.01, OsR498G0612858800.01, OsR498G0612893400.01, OsR498G0612979800.01, OsR498G0613020200.01, OsR498G0613026300.01, OsR498G0613032800.01, OsR498G0613036700.01, OsR498G0613057100.01, OsR498G0613085100.01, OsR498G0613117600.01, OsR498G0613118900.01, OsR498G0613121100.01, OsR498G0613221500.01,
OsR498G0613225000.01, OsR498G0613227500.01, OsR498G0613265800.01, OsR498G0613302400.01, OsR498G0613308600.01, OsR498G0613327700.01, OsR498G0613334400.01, OsR498G0713374900.01, OsR498G0713427200.01, OsR498G0713458800.01, OsR498G0713459800.01, OsR498G0713460400.01, OsR498G0713461200.01, OsR498G0713461800.01, OsR498G0713462000.01, OsR498G0713462200.01, OsR498G0713462600.01, OsR498G0713463000.01, OsR498G0713463800.01, OsR498G0713464000.01, OsR498G0713464300.01, OsR498G0713465300.01, OsR498G0713465800.01, OsR498G0713470200.01, OsR498G0713472300.01,
OsR498G0713481800.01, OsR498G0713492400.01, OsR498G0713506600.01, OsR498G0713511000.01, OsR498G0713530800.01, OsR498G0713584300.01, OsR498G0713723400.01, OsR498G0713939900.01, OsR498G0713940400.01, OsR498G0713999000.01, OsR498G0714165300.01, OsR498G0714289000.01, OsR498G0714345500.01, OsR498G0714347500.01, OsR498G0714359600.01, OsR498G0714495500.01, OsR498G0714496300.01, OsR498G0714497100.01, OsR498G0714500300.01, OsR498G0714501700.01, OsR498G0714501900.01, OsR498G0714502100.01, OsR498G0714502300.01, OsR498G0714502600.01, OsR498G0714502900.01,
OsR498G0714503300.01, OsR498G0714504000.01, OsR498G0714504400.01, OsR498G0714505400.01, OsR498G0714505700.01, OsR498G0714506800.01, OsR498G0714507500.01, OsR498G0714510100.01, OsR498G0714511800.01, OsR498G0714515800.01, OsR498G0714516300.01, OsR498G0714516800.01, OsR498G0714516900.01, OsR498G0714517200.01, OsR498G0714517300.01, OsR498G0714517600.01, OsR498G0714518200.01, OsR498G0714518600.01, OsR498G0714520000.01, OsR498G0714538800.01, OsR498G0714541400.01, OsR498G0714542600.01, OsR498G0714550000.01, OsR498G0714596100.01, OsR498G0714620600.01,
OsR498G0714621000.01, OsR498G0714621200.01, OsR498G0714696400.01, OsR498G0714714100.01, OsR498G0714745300.01, OsR498G0714763500.01, OsR498G0714811200.01, OsR498G0714925200.01, OsR498G0714964600.01, OsR498G0714991100.01, OsR498G0715012100.01, OsR498G0715020300.01, OsR498G0815030200.01, OsR498G0815051500.01, OsR498G0815080100.01, OsR498G0815098200.01, OsR498G0815098800.01, OsR498G0815100800.01, OsR498G0815139400.01, OsR498G0815299300.01, OsR498G0815310900.01, OsR498G0815383300.01, OsR498G0815385700.01, OsR498G0815386500.01, OsR498G0815386700.01,
OsR498G0815387100.01, OsR498G0815387500.01, OsR498G0815387700.01, OsR498G0815387900.01, OsR498G0815462500.01, OsR498G0815535700.01, OsR498G0815539600.01, OsR498G0815613500.01, OsR498G0815617800.01, OsR498G0815646200.01, OsR498G0815800700.01, OsR498G0815837200.01, OsR498G0815911400.01, OsR498G0815955000.01, OsR498G0816185600.01, OsR498G0816198200.01, OsR498G0816198400.01, OsR498G0816238400.01, OsR498G0816372100.01, OsR498G0816405000.01, OsR498G0816405300.01, OsR498G0816405900.01, OsR498G0816427500.01, OsR498G0816459900.01, OsR498G0816542500.01,
OsR498G0816627000.01, OsR498G0916673100.01, OsR498G0916878800.01, OsR498G0916878900.01, OsR498G0917002400.01, OsR498G0917161200.01, OsR498G0917182700.01, OsR498G0917195400.01, OsR498G0917203700.01, OsR498G0917233300.01, OsR498G0917245900.01, OsR498G0917296000.01, OsR498G0917406000.01, OsR498G0917547800.01, OsR498G0917660800.01, OsR498G0917661600.01, OsR498G0917661800.01, OsR498G0917663600.01, OsR498G0917690700.01, OsR498G0917701900.01, OsR498G0917703700.01, OsR498G0917786500.01, OsR498G0917792700.01, OsR498G0917848400.01, OsR498G0917854200.01,
OsR498G0917897100.01, OsR498G0917919800.01, OsR498G0917921800.01, OsR498G0917924000.01, OsR498G0917947700.01, OsR498G0917950700.01, OsR498G0917950900.01, OsR498G0917951300.01, OsR498G0917951500.01, OsR498G0917951900.01, OsR498G0917952100.01, OsR498G0917952300.01, OsR498G0917953300.01, OsR498G0917964200.01, OsR498G0917973100.01, OsR498G0917973500.01, OsR498G0917982500.01, OsR498G1017994900.01, OsR498G1018004800.01, OsR498G1018012400.01, OsR498G1018032700.01, OsR498G1018033700.01, OsR498G1018037600.01, OsR498G1018061000.01, OsR498G1018109000.01,
OsR498G1018109100.01, OsR498G1018125300.01, OsR498G1018156100.01, OsR498G1018156300.01, OsR498G1018157400.01, OsR498G1018204400.01, OsR498G1018205800.01, OsR498G1018257500.01, OsR498G1018257800.01, OsR498G1018260500.01, OsR498G1018272600.01, OsR498G1018279000.01, OsR498G1018306900.01, OsR498G1018352600.01, OsR498G1018382300.01, OsR498G1018449400.01, OsR498G1018459800.01, OsR498G1018480300.01, OsR498G1018522700.01, OsR498G1018534900.01, OsR498G1018625400.01, OsR498G1018643000.01, OsR498G1018676700.01, OsR498G1018797900.01, OsR498G1018798100.01
